Erythritol degradation in Roseovarius lutimaris

Class: Carbohydrate metabolism. Proteins placed by automatic annotation (unreviewed entries).

Member: L-erythrulose-1-phosphate isomerase (EC 5.3.1.33). Genes: tpiA (SAMN04487859_110117, A0A1I5CMI2)
  L-erythrulose 1-phosphate = D-erythrulose 4-phosphate [RHEA:49588]
